Phosphatidylserine biosynthesis in Sinocyclocheilus rhinocerous

Class: Phospholipid metabolism. Proteins placed by automatic annotation (unreviewed entries).

Member: L-serine-phosphatidylethanolamine phosphatidyltransferase (EC 2.7.8.29). Genes: ptdss1b (A0A673J4B2), LOC107707114 (A0A673N2J5)
  a 1,2-diacyl-sn-glycero-3-phosphoethanolamine + L-serine = a 1,2-diacyl-sn-glycero-3-phospho-L-serine + ethanolamine [RHEA:27606]
Member: L-serine-phosphatidylethanolamine phosphatidyltransferase (EC 2.7.8.29). Genes: ptdss2 (A0A673K152)
  a 1,2-diacyl-sn-glycero-3-phosphoethanolamine + L-serine = a 1,2-diacyl-sn-glycero-3-phospho-L-serine + ethanolamine [RHEA:27606]
  1-hexadecanoyl-2-(4Z,7Z,10Z,13Z,16Z,19Z-docosahexaenoyl)-sn-glycero-3-phosphoethanolamine + L-serine = 1-hexadecanoyl-2-(4Z,7Z,10Z,13Z,16Z,19Z-docosahexaenoyl)-sn-glycero-3-phosphoserine + ethanolamine [RHEA:41488]
  1-(1Z-octadecenyl)-2-(5Z,8Z,11Z,14Z- eicosatetraenoyl)-sn-glycero-3-phosphoethanolamine + L-serine = 1-(1Z-octadecenyl)-2-(5Z,8Z,11Z,14Z-eicosatetraenoyl)-sn-glycero-3-phospho-L-serine + ethanolamine [RHEA:41604]
  1-(1Z-octadecenyl)-2-(9Z-octadecenoyl)-sn-glycero-3-phosphoethanolamine + L-serine = 1-(1Z-octadecenyl)-2-(9Z-octadecenoyl)-sn-glycero-3-phospho-L-serine + ethanolamine [RHEA:41600]
  1-octadecanoyl-2-(4Z,7Z,10Z,13Z,16Z,19Z-docosahexaenoyl)-sn-glycero-3-phosphoethanolamine + L-serine = 1-octadecanoyl-2-(4Z,7Z,10Z,13Z,16Z,19Z-docosahexaenoyl)-sn-glycero-3-phosphoserine + ethanolamine [RHEA:41492]
  1-octadecanoyl-2-(9Z-octadecenoyl)-sn-glycero-3-phosphoethanolamine + L-serine = 1-octadecanoyl-2-(9Z-octadecenoyl)-sn-glycero-3-phospho-L-serine + ethanolamine [RHEA:40795]
  1-(1Z-octadecenyl)-2-(4Z,7Z,10Z,13Z,16Z,19Z-docosahexaenoyl)-sn-glycero-3-phosphoethanolamine + L-serine = 1-(1Z-octadecenyl)-2-(4Z,7Z,10Z,13Z,16Z,19Z-docosahexaenoyl)-sn-glycero-3-phospho-L-serine + ethanolamine [RHEA:41496]
  1-octadecanoyl-2-(5Z,8Z,11Z,14Z)-eicosatetraenoyl-sn-glycero-3-phosphoethanolamine + L-serine = 1-octadecanoyl-2-(5Z,8Z,11Z,14Z)-eicosatetraenoyl-sn-glycero-3-phosphoserine + ethanolamine [RHEA:41500]
  1-hexadecanoyl-2-(9Z-octadecenoyl)-sn-glycero-3-phosphoethanolamine + L-serine = 1-hexadecanoyl-2-(9Z-octadecenoyl)-sn-glycero-3-phospho-L-serine + ethanolamine [RHEA:41484]
Member: L-serine-phosphatidylethanolamine phosphatidyltransferase (EC 2.7.8.29). Genes: ptdss2 (A0A673K138)
  a 1,2-diacyl-sn-glycero-3-phosphoethanolamine + L-serine = a 1,2-diacyl-sn-glycero-3-phospho-L-serine + ethanolamine [RHEA:27606]
  1-octadecanoyl-2-(4Z,7Z,10Z,13Z,16Z,19Z-docosahexaenoyl)-sn-glycero-3-phosphoethanolamine + L-serine = 1-octadecanoyl-2-(4Z,7Z,10Z,13Z,16Z,19Z-docosahexaenoyl)-sn-glycero-3-phosphoserine + ethanolamine [RHEA:41492]
  1-hexadecanoyl-2-(4Z,7Z,10Z,13Z,16Z,19Z-docosahexaenoyl)-sn-glycero-3-phosphoethanolamine + L-serine = 1-hexadecanoyl-2-(4Z,7Z,10Z,13Z,16Z,19Z-docosahexaenoyl)-sn-glycero-3-phosphoserine + ethanolamine [RHEA:41488]
  1-(1Z-octadecenyl)-2-(9Z-octadecenoyl)-sn-glycero-3-phosphoethanolamine + L-serine = 1-(1Z-octadecenyl)-2-(9Z-octadecenoyl)-sn-glycero-3-phospho-L-serine + ethanolamine [RHEA:41600]
  1-(1Z-octadecenyl)-2-(4Z,7Z,10Z,13Z,16Z,19Z-docosahexaenoyl)-sn-glycero-3-phosphoethanolamine + L-serine = 1-(1Z-octadecenyl)-2-(4Z,7Z,10Z,13Z,16Z,19Z-docosahexaenoyl)-sn-glycero-3-phospho-L-serine + ethanolamine [RHEA:41496]
  1-octadecanoyl-2-(9Z-octadecenoyl)-sn-glycero-3-phosphoethanolamine + L-serine = 1-octadecanoyl-2-(9Z-octadecenoyl)-sn-glycero-3-phospho-L-serine + ethanolamine [RHEA:40795]
  1-octadecanoyl-2-(5Z,8Z,11Z,14Z)-eicosatetraenoyl-sn-glycero-3-phosphoethanolamine + L-serine = 1-octadecanoyl-2-(5Z,8Z,11Z,14Z)-eicosatetraenoyl-sn-glycero-3-phosphoserine + ethanolamine [RHEA:41500]
  1-(1Z-octadecenyl)-2-(5Z,8Z,11Z,14Z- eicosatetraenoyl)-sn-glycero-3-phosphoethanolamine + L-serine = 1-(1Z-octadecenyl)-2-(5Z,8Z,11Z,14Z-eicosatetraenoyl)-sn-glycero-3-phospho-L-serine + ethanolamine [RHEA:41604]
  1-hexadecanoyl-2-(9Z-octadecenoyl)-sn-glycero-3-phosphoethanolamine + L-serine = 1-hexadecanoyl-2-(9Z-octadecenoyl)-sn-glycero-3-phospho-L-serine + ethanolamine [RHEA:41484]
Member: L-serine-phosphatidylethanolamine phosphatidyltransferase (EC 2.7.8.29). Genes: LOC107720803 (A0A673MRE6)
  a 1,2-diacyl-sn-glycero-3-phosphoethanolamine + L-serine = a 1,2-diacyl-sn-glycero-3-phospho-L-serine + ethanolamine [RHEA:27606]
  1-(1Z-octadecenyl)-2-(4Z,7Z,10Z,13Z,16Z,19Z-docosahexaenoyl)-sn-glycero-3-phosphoethanolamine + L-serine = 1-(1Z-octadecenyl)-2-(4Z,7Z,10Z,13Z,16Z,19Z-docosahexaenoyl)-sn-glycero-3-phospho-L-serine + ethanolamine [RHEA:41496]
  1-octadecanoyl-2-(5Z,8Z,11Z,14Z)-eicosatetraenoyl-sn-glycero-3-phosphoethanolamine + L-serine = 1-octadecanoyl-2-(5Z,8Z,11Z,14Z)-eicosatetraenoyl-sn-glycero-3-phosphoserine + ethanolamine [RHEA:41500]
  1-hexadecanoyl-2-(9Z-octadecenoyl)-sn-glycero-3-phosphoethanolamine + L-serine = 1-hexadecanoyl-2-(9Z-octadecenoyl)-sn-glycero-3-phospho-L-serine + ethanolamine [RHEA:41484]
  1-(1Z-octadecenyl)-2-(9Z-octadecenoyl)-sn-glycero-3-phosphoethanolamine + L-serine = 1-(1Z-octadecenyl)-2-(9Z-octadecenoyl)-sn-glycero-3-phospho-L-serine + ethanolamine [RHEA:41600]
  1-octadecanoyl-2-(9Z-octadecenoyl)-sn-glycero-3-phosphoethanolamine + L-serine = 1-octadecanoyl-2-(9Z-octadecenoyl)-sn-glycero-3-phospho-L-serine + ethanolamine [RHEA:40795]
  1-octadecanoyl-2-(4Z,7Z,10Z,13Z,16Z,19Z-docosahexaenoyl)-sn-glycero-3-phosphoethanolamine + L-serine = 1-octadecanoyl-2-(4Z,7Z,10Z,13Z,16Z,19Z-docosahexaenoyl)-sn-glycero-3-phosphoserine + ethanolamine [RHEA:41492]
  1-(1Z-octadecenyl)-2-(5Z,8Z,11Z,14Z- eicosatetraenoyl)-sn-glycero-3-phosphoethanolamine + L-serine = 1-(1Z-octadecenyl)-2-(5Z,8Z,11Z,14Z-eicosatetraenoyl)-sn-glycero-3-phospho-L-serine + ethanolamine [RHEA:41604]
  1-hexadecanoyl-2-(4Z,7Z,10Z,13Z,16Z,19Z-docosahexaenoyl)-sn-glycero-3-phosphoethanolamine + L-serine = 1-hexadecanoyl-2-(4Z,7Z,10Z,13Z,16Z,19Z-docosahexaenoyl)-sn-glycero-3-phosphoserine + ethanolamine [RHEA:41488]
Member: L-serine-phosphatidylethanolamine phosphatidyltransferase (EC 2.7.8.29). Genes: LOC107720803 (A0A673MRD8)
  a 1,2-diacyl-sn-glycero-3-phosphoethanolamine + L-serine = a 1,2-diacyl-sn-glycero-3-phospho-L-serine + ethanolamine [RHEA:27606]
  1-(1Z-octadecenyl)-2-(9Z-octadecenoyl)-sn-glycero-3-phosphoethanolamine + L-serine = 1-(1Z-octadecenyl)-2-(9Z-octadecenoyl)-sn-glycero-3-phospho-L-serine + ethanolamine [RHEA:41600]
  1-(1Z-octadecenyl)-2-(4Z,7Z,10Z,13Z,16Z,19Z-docosahexaenoyl)-sn-glycero-3-phosphoethanolamine + L-serine = 1-(1Z-octadecenyl)-2-(4Z,7Z,10Z,13Z,16Z,19Z-docosahexaenoyl)-sn-glycero-3-phospho-L-serine + ethanolamine [RHEA:41496]
  1-octadecanoyl-2-(5Z,8Z,11Z,14Z)-eicosatetraenoyl-sn-glycero-3-phosphoethanolamine + L-serine = 1-octadecanoyl-2-(5Z,8Z,11Z,14Z)-eicosatetraenoyl-sn-glycero-3-phosphoserine + ethanolamine [RHEA:41500]
  1-hexadecanoyl-2-(9Z-octadecenoyl)-sn-glycero-3-phosphoethanolamine + L-serine = 1-hexadecanoyl-2-(9Z-octadecenoyl)-sn-glycero-3-phospho-L-serine + ethanolamine [RHEA:41484]
  1-octadecanoyl-2-(4Z,7Z,10Z,13Z,16Z,19Z-docosahexaenoyl)-sn-glycero-3-phosphoethanolamine + L-serine = 1-octadecanoyl-2-(4Z,7Z,10Z,13Z,16Z,19Z-docosahexaenoyl)-sn-glycero-3-phosphoserine + ethanolamine [RHEA:41492]
  1-hexadecanoyl-2-(4Z,7Z,10Z,13Z,16Z,19Z-docosahexaenoyl)-sn-glycero-3-phosphoethanolamine + L-serine = 1-hexadecanoyl-2-(4Z,7Z,10Z,13Z,16Z,19Z-docosahexaenoyl)-sn-glycero-3-phosphoserine + ethanolamine [RHEA:41488]
  1-octadecanoyl-2-(9Z-octadecenoyl)-sn-glycero-3-phosphoethanolamine + L-serine = 1-octadecanoyl-2-(9Z-octadecenoyl)-sn-glycero-3-phospho-L-serine + ethanolamine [RHEA:40795]
  1-(1Z-octadecenyl)-2-(5Z,8Z,11Z,14Z- eicosatetraenoyl)-sn-glycero-3-phosphoethanolamine + L-serine = 1-(1Z-octadecenyl)-2-(5Z,8Z,11Z,14Z-eicosatetraenoyl)-sn-glycero-3-phospho-L-serine + ethanolamine [RHEA:41604]
Member: L-serine-phosphatidylethanolamine phosphatidyltransferase (EC 2.7.8.29). Genes: LOC107754276 (A0A673HPI0)
  a 1,2-diacyl-sn-glycero-3-phosphoethanolamine + L-serine = a 1,2-diacyl-sn-glycero-3-phospho-L-serine + ethanolamine [RHEA:27606]
  a 1,2-diacyl-sn-glycero-3-phosphocholine + L-serine = a 1,2-diacyl-sn-glycero-3-phospho-L-serine + choline [RHEA:45088]
